AMP biosynthesis via salvage pathway in Suhomyces tanzawaensis NRRL Y-17324

Class: Purine metabolism. Proteins placed by automatic annotation (unreviewed entries).

Sub-pathway: AMP from adenine
Step 1 of 1: adenine phosphoribosyltransferase (EC 2.4.2.7). Genes: CANTADRAFT_23946 (A0A1E4SC80)
  AMP + diphosphate = 5-phospho-alpha-D-ribose 1-diphosphate + adenine [RHEA:16609]

Sub-pathway: AMP from adenosine
Step 1 of 1: adenosine kinase (EC 2.7.1.20). Genes: CANTADRAFT_55452 (A0A1E4SCW0)
  adenosine + ATP = AMP + ADP + H(+) [RHEA:20824]
